Organism: Amycolatopsis coloradensis. Proteins placed by automatic annotation (unreviewed entries).

Sub-pathway: L-kynurenine from L-tryptophan
Step 1 of 2: tryptophan 2,3-dioxygenase (EC 1.13.11.11). Genes: kynA (BS329_29570, A0A1R0KJW9)
  L-tryptophan + O2 = N-formyl-L-kynurenine [RHEA:24536]

Pathway: L-tryptophan degradation via kynurenine pathway (amino-acid degradation) in Amycolatopsis coloradensis.
